Organism: Salvia bowleyana
Source: MapMan bin assignment (PLAZA 5.0)

Genes assigned to this bin (1):
- SalBow6G0415

MapMan bin: Protein homeostasis > ubiquitin-proteasome system > membrane-associated protein degradation > lipid droplet-associated protein degradation (LDAD) > substrate-to-CDC48 bridging factor (PUX10)
Identifier: 19.2.4.4.1
Parent bin: Protein homeostasis > ubiquitin-proteasome system > membrane-associated protein degradation > lipid droplet-associated protein degradation (LDAD)
